# Galactose metabolism - Thiosulfatimonas sediminis
KEGG pathway tse00052
Organism: Thiosulfatimonas sediminis (Prokaryotes > Bacteria > other Gammaproteobacteria > Thiosulfatimonas)
Derived from the reference map by orthology, which does not show that the pathway is active here.
Class: Metabolism > Carbohydrate metabolism

## Reactions
  UDP-alpha-D-galactose <=> UDP-glucose. UDP-glucose <=> UDP-alpha-D-galactose (R00291, EC 5.1.3.2). Catalysed by UDP-glucose 4-epimerase: galE (THMIRHAS_06530).
  D-Tagatose 6-phosphate <=> D-Tagatose 1,6-bisphosphate. D-Tagatose 6-phosphate + ATP <=> D-Tagatose 1,6-bisphosphate + ADP (R03236, EC 2.7.1.11). Catalysed by ATP-dependent phosphofructokinase / diphosphate-dependent phosphofructokinase: pfp (THMIRHAS_10190).
  alpha-D-Glucose <=> alpha-D-Glucose 6-phosphate. ATP + alpha-D-Glucose <=> ADP + alpha-D-Glucose 6-phosphate (R01786, EC 2.7.1.2). Catalysed by glucokinase: glk (THMIRHAS_22000).
  D-Glucose 1-phosphate <=> UDP-glucose. UTP + D-Glucose 1-phosphate <=> Diphosphate + UDP-glucose (R00289, EC 2.7.7.9). Catalysed by UTP--glucose-1-phosphate uridylyltransferase: galU (THMIRHAS_05950).
  D-Glucose 1-phosphate <=> alpha-D-Glucose 6-phosphate (R00959, EC 5.4.2.2). Catalysed by phosphoglucomutase: pgm (THMIRHAS_22820); phosphomannomutase / phosphoglucomutase: xanA (THMIRHAS_05920).
